Vesicle trafficking > post-Golgi trafficking > vesicle tethering > RAB-GTPase activities > F-class RAB GTPase
Triticum turgidum, MapMan bin assignment (PLAZA 5.0)

Identifier: 22.3.4.1.6
Parent bin: Vesicle trafficking > post-Golgi trafficking > vesicle tethering > RAB-GTPase activities

Genes assigned to this bin (6):
TRITD1Av1G085470, TRITD1Bv1G086740, TRITD4Av1G201110, TRITD4Bv1G160170, TRITD5Av1G006430, TRITD7Bv1G187700
